A KEGG organism pathway
Organism: Peptoniphilus sp. ING2-D1G (Prokaryotes > Bacteria > other Bacillota > Peptoniphilus)
Projected from a reference pathway through KEGG orthologs, so not all of it need apply to this organism.

[Reactions]
D-Glucose 1-phosphate => UDP-glucose. UTP + D-Glucose 1-phosphate <=> Diphosphate + UDP-glucose (R00289, EC 2.7.7.9). Catalysed by UTP--glucose-1-phosphate uridylyltransferase: gtaB (ING2D1G_0568).
D-Altronate => 2-Dehydro-3-deoxy-D-gluconate. D-Altronate <=> 2-Dehydro-3-deoxy-D-gluconate + H2O (R01540, EC 4.2.1.7). Catalysed by altronate dehydratase small subunit: ING2D1G_1548; altronate dehydratase large subunit: ING2D1G_1549.
D-Ribulose 5-phosphate <=> D-Xylulose 5-phosphate (R01529, EC 5.1.3.1). Catalysed by ribulose-phosphate 3-epimerase: ING2D1G_0600.

The pathway described above: Pentose and glucuronate interconversions - Peptoniphilus sp. ING2-D1G
KEGG pathway ped00040
Class: Metabolism > Carbohydrate metabolism
